Inositol phosphate metabolism - Oryzias melastigma (Indian medaka)
KEGG pathway oml00562
Organism: Oryzias melastigma (Indian medaka) (Eukaryotes > Animals > Fishes > other Teleostei)
Projected from a reference pathway through KEGG orthologs, so not all of it need apply to this organism.
Class: Metabolism > Carbohydrate metabolism

[Inositol phosphate metabolism, PI=> PIP2 => Ins(1,4,5)P3 => Ins(1,3,4,5)P4 (module M00130, complete in this genome)]
1. 1-Phosphatidyl-D-myo-inositol => 1-Phosphatidyl-1D-myo-inositol 4-phosphate. ATP + 1-Phosphatidyl-D-myo-inositol <=> ADP + 1-Phosphatidyl-1D-myo-inositol 4-phosphate (R03361, EC 2.7.1.67). Catalysed by phosphatidylinositol 4-kinase A: pi4kab (112148212), pi4kaa (112163168); phosphatidylinositol 4-kinase type 2: pi4k2a (112137601), pi4k2b (112141626); phosphatidylinositol 4-kinase B: pi4kb (112136589), 112162456.
2. 1-Phosphatidyl-1D-myo-inositol 4-phosphate => 1-Phosphatidyl-D-myo-inositol 4,5-bisphosphate. ATP + 1-Phosphatidyl-1D-myo-inositol 4-phosphate <=> ADP + 1-Phosphatidyl-D-myo-inositol 4,5-bisphosphate (R03469, EC 2.7.1.68). Catalysed by 1-phosphatidylinositol-4-phosphate 5-kinase: 112142145, 112143876, 112147669, pip5k1bb (112148384), pip5k1ca (112150492), 112162658, pip5k1ba (112162738).
3. 1-Phosphatidyl-D-myo-inositol 4,5-bisphosphate => D-myo-Inositol 1,4,5-trisphosphate. 1-Phosphatidyl-D-myo-inositol 4,5-bisphosphate + H2O <=> D-myo-Inositol 1,4,5-trisphosphate + 1,2-Diacyl-sn-glycerol (R03435, EC 3.1.4.11). Catalysed by phosphatidylinositol phospholipase C, gamma-1: 112150370, plcg1 (112158781); phosphatidylinositol phospholipase C, delta: plcd3b (112140427), plcd4a (112141994), plcd3a (112146796), 112147284, plcd1a (112151413), plcd4b (112155080); phosphatidylinositol phospholipase C, beta: plcb2 (112150483), plcb3 (112155970), plcb1l (112158335), 112158337, 112161697; phosphatidylinositol phospholipase C, gamma-2: plcg2 (112152461); phosphatidylinositol phospholipase C, epsilon: plce1 (112154067); phosphatidylinositol phospholipase C, zeta: 112152118; phosphatidylinositol phospholipase C, eta: plch2b (112144656), plch1 (112149444), plch2a (112158899).
4. D-myo-Inositol 1,4,5-trisphosphate => 1D-myo-Inositol 1,3,4,5-tetrakisphosphate. ATP + D-myo-Inositol 1,4,5-trisphosphate <=> ADP + 1D-myo-Inositol 1,3,4,5-tetrakisphosphate (R03433, EC 2.7.1.127). Catalysed by 1D-myo-inositol-triphosphate 3-kinase: itpka (112144345), itpkcb (112149209), si:ch73-22a13.3 (112153509), itpkb (112158190).

[Inositol phosphate metabolism, Ins(1,3,4,5)P4 => Ins(1,3,4)P3 => myo-inositol (module M00131, complete in this genome)]
1. 1D-myo-Inositol 1,3,4,5-tetrakisphosphate => 1D-myo-Inositol 1,3,4-trisphosphate. 1D-myo-Inositol 1,3,4,5-tetrakisphosphate + H2O <=> 1D-myo-Inositol 1,3,4-trisphosphate + Orthophosphate (R03430, EC 3.1.3.56). Catalysed by inositol polyphosphate 5-phosphatase INPP5A: inpp5l (112148030), inpp5a (112161654); inositol polyphosphate 5-phosphatase INPP5J/K: inpp5kb (112139046), inpp5jb (112148629), inpp5ka (112149714), inpp5ja (112163458).
2. 1D-myo-Inositol 1,3,4-trisphosphate => D-myo-Inositol 3,4-bisphosphate. 1D-myo-Inositol 1,3,4-trisphosphate + H2O <=> D-myo-Inositol 3,4-bisphosphate + Orthophosphate (R03427, EC 3.1.3.57). Catalysed by inositol polyphosphate 1-phosphatase: inpp1 (112145722).
3. D-myo-Inositol 3,4-bisphosphate => 1D-myo-Inositol 3-phosphate. D-myo-Inositol 3,4-bisphosphate + H2O <=> 1D-myo-Inositol 3-phosphate + Orthophosphate (R04372, EC 3.1.3.66). Catalysed by inositol polyphosphate-4-phosphatase: inpp4b (112137641), 112141757, inpp4aa (112155101).
4. 1D-myo-Inositol 3-phosphate => myo-Inositol. 1D-myo-Inositol 3-phosphate + H2O <=> myo-Inositol + Orthophosphate (R01187, EC 3.1.3.25). Catalysed by myo-inositol-1(or 4)-monophosphatase: impa1 (112144367), 112151250, 112151251.

[Inositol phosphate metabolism, Ins(1,3,4)P3 => phytate (module M00132, complete in this genome)]
1. 1D-myo-Inositol 1,3,4-trisphosphate => 1D-myo-Inositol 1,3,4,6-tetrakisphosphate. ATP + 1D-myo-Inositol 1,3,4-trisphosphate <=> ADP + 1D-myo-Inositol 1,3,4,6-tetrakisphosphate (R03429, EC 2.7.1.159). Catalysed by inositol-1,3,4-trisphosphate 5/6-kinase / inositol-tetrakisphosphate 1-kinase: itpk1b (112145038).
2. 1D-myo-Inositol 1,3,4,6-tetrakisphosphate => 1D-myo-Inositol 1,3,4,5,6-pentakisphosphate. ATP + 1D-myo-Inositol 1,3,4,6-tetrakisphosphate <=> ADP + 1D-myo-Inositol 1,3,4,5,6-pentakisphosphate (R03478, EC 2.7.1.140). Catalysed by inositol-polyphosphate multikinase: ipmkb (112162347).
3. 1D-myo-Inositol 1,3,4,5,6-pentakisphosphate => Phytic acid. Phytic acid + ADP <=> 1D-myo-Inositol 1,3,4,5,6-pentakisphosphate + ATP (R05202, EC 2.7.1.158). Catalysed by inositol-pentakisphosphate 2-kinase: ippk (112144991).

[Further reactions]
1-Phosphatidyl-D-myo-inositol => Inositol 1-phosphate. 1-Phosphatidyl-D-myo-inositol + H2O <=> Inositol 1-phosphate + 1,2-Diacyl-sn-glycerol (R03332, EC 3.1.4.11, 4.6.1.13). Catalysed by phosphatidylinositol phospholipase C, gamma-1: 112150370, plcg1; 1-phosphatidylinositol phosphodiesterase: si:dkey-266f7.9 (112162382); phosphatidylinositol phospholipase C, delta: plcd3b, plcd4a, plcd3a, 112147284, plcd1a, plcd4b; phosphatidylinositol phospholipase C, beta: plcb2, plcb3, plcb1l, 112158337, 112161697; phosphatidylinositol phospholipase C, gamma-2: plcg2; phosphatidylinositol phospholipase C, epsilon: plce1; phosphatidylinositol phospholipase C, zeta: 112152118; phosphatidylinositol phospholipase C, eta: plch2b, plch1, plch2a.
Inositol 1-phosphate => myo-Inositol. Inositol 1-phosphate + H2O <=> myo-Inositol + Orthophosphate (R01185, EC 3.1.3.25). Catalysed by myo-inositol-1(or 4)-monophosphatase: impa1, 112151250, 112151251.
3-Oxopropanoate => Acetyl-CoA. 3-Oxopropanoate + CoA + NAD+ <=> Acetyl-CoA + CO2 + NADH + H+ (R00705, EC 1.2.1.18, 1.2.1.27). Catalysed by malonate-semialdehyde dehydrogenase (acetylating) / methylmalonate-semialdehyde dehydrogenase: aldh6a1 (112147410), 112157997.
3-Oxopropanoate => Acetyl-CoA. 3-Oxopropanoate + CoA + NADP+ <=> Acetyl-CoA + CO2 + NADPH + H+ (R00706, EC 1.2.1.18). Catalysed by malonate-semialdehyde dehydrogenase (acetylating) / methylmalonate-semialdehyde dehydrogenase: aldh6a1, 112157997.
Glycerone phosphate => D-Glyceraldehyde 3-phosphate. D-Glyceraldehyde 3-phosphate <=> Glycerone phosphate (R01015, EC 5.3.1.1). Catalysed by triosephosphate isomerase (TIM): tpi1b (112143692), 112162704.
myo-Inositol => D-Glucuronate. myo-Inositol + Oxygen <=> D-Glucuronate + H2O (R01184, EC 1.13.99.1). Catalysed by inositol oxygenase: miox (112151774).
myo-Inositol => 1-Phosphatidyl-D-myo-inositol. CDP-diacylglycerol + myo-Inositol <=> CMP + 1-Phosphatidyl-D-myo-inositol (R01802, EC 2.7.8.11). Catalysed by CDP-diacylglycerol--inositol 3-phosphatidyltransferase: cdipt (112140007).
1-Phosphatidyl-D-myo-inositol => 1-Phosphatidyl-1D-myo-inositol 3-phosphate. ATP + 1-Phosphatidyl-D-myo-inositol <=> ADP + 1-Phosphatidyl-1D-myo-inositol 3-phosphate (R03362, EC 2.7.1.137, 2.7.1.154). Catalysed by phosphatidylinositol 3-kinase: pik3c3 (112155756); phosphatidylinositol-4-phosphate 3-kinase: pik3c2b (112144879), pik3c2a (112151962), pik3c2g (112152117).
1-Phosphatidyl-1D-myo-inositol 3-phosphate => 1-Phosphatidyl-D-myo-inositol. 1-Phosphatidyl-1D-myo-inositol 3-phosphate + H2O <=> 1-Phosphatidyl-D-myo-inositol + Orthophosphate (R03363, EC 3.1.3.64, 3.1.3.67). Catalysed by myotubularin: mtm1 (112139547); phosphatidylinositol-3,4,5-trisphosphate 3-phosphatase and dual-specificity protein phosphatase PTEN: ptenb (112141857), ptena (112162087).
Phosphatidylinositol-3,4,5-trisphosphate => 1-Phosphatidyl-D-myo-inositol 4,5-bisphosphate. Phosphatidylinositol-3,4,5-trisphosphate + H2O <=> 1-Phosphatidyl-D-myo-inositol 4,5-bisphosphate + Orthophosphate (R04513, EC 3.1.3.67). Catalysed by phosphatidylinositol-3,4,5-trisphosphate 3-phosphatase and dual-specificity protein phosphatase PTEN: ptenb, ptena.
1-Phosphatidyl-D-myo-inositol 4,5-bisphosphate => 1-Phosphatidyl-1D-myo-inositol 4-phosphate. 1-Phosphatidyl-D-myo-inositol 4,5-bisphosphate + H2O <=> 1-Phosphatidyl-1D-myo-inositol 4-phosphate + Orthophosphate (R04404, EC 3.1.3.36). Catalysed by inositol polyphosphate 5-phosphatase INPP5B/F: inpp5b (112143330), ocrl (112153433); inositol polyphosphate 5-phosphatase INPP5E: inpp5e (112148471); synaptojanin: synj1 (112139687).
1-Phosphatidyl-1D-myo-inositol 4-phosphate => 1-Phosphatidyl-1D-myo-inositol 3,4-bisphosphate. ATP + 1-Phosphatidyl-1D-myo-inositol 4-phosphate <=> ADP + 1-Phosphatidyl-1D-myo-inositol 3,4-bisphosphate (R05795, EC 2.7.1.154). Catalysed by phosphatidylinositol-4-phosphate 3-kinase: pik3c2b, pik3c2a, pik3c2g.
1-Phosphatidyl-1D-myo-inositol 3,4-bisphosphate => 1-Phosphatidyl-1D-myo-inositol 3-phosphate. 1-Phosphatidyl-1D-myo-inositol 3,4-bisphosphate + H2O <=> 1-Phosphatidyl-1D-myo-inositol 3-phosphate + Orthophosphate (R07299, EC 3.1.3.66). Catalysed by inositol polyphosphate-4-phosphatase: inpp4b, 112141757, inpp4aa.
1-Phosphatidyl-1D-myo-inositol 3-phosphate => 1-Phosphatidyl-1D-myo-inositol 3,5-bisphosphate. ATP + 1-Phosphatidyl-1D-myo-inositol 3-phosphate <=> ADP + 1-Phosphatidyl-1D-myo-inositol 3,5-bisphosphate (R05802, EC 2.7.1.150). Catalysed by 1-phosphatidylinositol-3-phosphate 5-kinase: pikfyve (112137974).
1-Phosphatidyl-1D-myo-inositol 3,5-bisphosphate => 1-Phosphatidyl-1D-myo-inositol 5-phosphate. 1-Phosphatidyl-1D-myo-inositol 3,5-bisphosphate + H2O <=> 1-Phosphatidyl-1D-myo-inositol 5-phosphate + Orthophosphate (R10928, EC 3.1.3.95). Catalysed by myotubularin: mtm1; myotubularin-related protein 1/2: mtmr2 (112142657), mtmr1a (112156032); myotubularin-related protein 3/4: mtmr4 (112142368), mtmr3 (112148859); myotubularin-related protein 6/7/8: mtmr6 (112151559), mtmr7a (112153330), mtmr7b (112157246); myotubularin-related protein 14: mtmr14 (112145144).
1-Phosphatidyl-1D-myo-inositol 5-phosphate => 1-Phosphatidyl-D-myo-inositol 4,5-bisphosphate. ATP + 1-Phosphatidyl-1D-myo-inositol 5-phosphate <=> ADP + 1-Phosphatidyl-D-myo-inositol 4,5-bisphosphate (R05803, EC 2.7.1.149). Catalysed by 1-phosphatidylinositol-5-phosphate 4-kinase: 112145456, pip4k2aa (112151182), 112156908, pip4k2ca (112159594).
1-Phosphatidyl-D-myo-inositol 4,5-bisphosphate => Phosphatidylinositol-3,4,5-trisphosphate. ATP + 1-Phosphatidyl-D-myo-inositol 4,5-bisphosphate <=> ADP + Phosphatidylinositol-3,4,5-trisphosphate (R04545, EC 2.7.1.153). Catalysed by phosphatidylinositol-4,5-bisphosphate 3-kinase catalytic subunit alpha/beta/delta: pik3cb (112136442), 112147412, 112150459, pik3cd (112159170); phosphatidylinositol-4,5-bisphosphate 3-kinase catalytic subunit gamma: pik3cg (112141924), si:rp71-17i16.5 (112159350).
Phosphatidylinositol-3,4,5-trisphosphate => 1-Phosphatidyl-1D-myo-inositol 3,4-bisphosphate. Phosphatidylinositol-3,4,5-trisphosphate + H2O <=> 1-Phosphatidyl-1D-myo-inositol 3,4-bisphosphate + Orthophosphate (R09827, EC 3.1.3.36, 3.1.3.86). Catalysed by inositol polyphosphate 5-phosphatase INPP5B/F: inpp5b, ocrl; phosphatidylinositol-3,4,5-trisphosphate 5-phosphatase 1: inpp5d (112150863); phosphatidylinositol-3,4,5-trisphosphate 5-phosphatase 2: inppl1b (112142636), inppl1a (112149409); inositol polyphosphate 5-phosphatase INPP5E: inpp5e; synaptojanin: synj1.
1-Phosphatidyl-1D-myo-inositol 3,5-bisphosphate => 1-Phosphatidyl-1D-myo-inositol 3-phosphate. 1-Phosphatidyl-1D-myo-inositol 3,5-bisphosphate + H2O <=> 1-Phosphatidyl-1D-myo-inositol 3-phosphate + Orthophosphate (R12124, EC 3.1.3.-). Catalysed by phosphatidylinositol 3,5-bisphosphate 5-phosphatase: fig4a (112157772).
1-Phosphatidyl-1D-myo-inositol 4-phosphate => 1-Phosphatidyl-D-myo-inositol. 1-Phosphatidyl-1D-myo-inositol 4-phosphate + H2O <=> 1-Phosphatidyl-D-myo-inositol + Orthophosphate (R11680, EC 3.1.3.-). Catalysed by phosphatidylinositol 4-phosphatase: sacm1lb (112139479), 112162901; phosphatidylinositol 4-phosphatase: inpp5f (112161589).
D-myo-Inositol 1,4,5-trisphosphate => 1D-myo-Inositol 1,4-bisphosphate. D-myo-Inositol 1,4,5-trisphosphate + H2O <=> 1D-myo-Inositol 1,4-bisphosphate + Orthophosphate (R03394, EC 3.1.3.56). Catalysed by inositol polyphosphate 5-phosphatase INPP5A: inpp5l, inpp5a; inositol polyphosphate 5-phosphatase INPP5J/K: inpp5kb, inpp5jb, inpp5ka, inpp5ja.
1D-myo-Inositol 1,4-bisphosphate => myo-Inositol 4-phosphate. 1D-myo-Inositol 1,4-bisphosphate + H2O <=> myo-Inositol 4-phosphate + Orthophosphate (R03393, EC 3.1.3.57). Catalysed by inositol polyphosphate 1-phosphatase: inpp1.
myo-Inositol 4-phosphate => myo-Inositol. myo-Inositol 4-phosphate + H2O <=> myo-Inositol + Orthophosphate (R01186, EC 3.1.3.25). Catalysed by myo-inositol-1(or 4)-monophosphatase: impa1, 112151250, 112151251.
D-myo-Inositol 1,4,5-trisphosphate => 1D-myo-Inositol 1,4,5,6-tetrakisphosphate. ATP + D-myo-Inositol 1,4,5-trisphosphate <=> ADP + 1D-myo-Inositol 1,4,5,6-tetrakisphosphate (R05800, EC 2.7.1.151). Catalysed by inositol-polyphosphate multikinase: ipmkb.
1D-myo-Inositol 1,4,5,6-tetrakisphosphate => 1D-myo-Inositol 1,3,4,5,6-pentakisphosphate. ATP + 1D-myo-Inositol 1,4,5,6-tetrakisphosphate <=> ADP + 1D-myo-Inositol 1,3,4,5,6-pentakisphosphate (R05801, EC 2.7.1.151). Catalysed by inositol-polyphosphate multikinase: ipmkb.
1D-myo-Inositol 1,3,4,5-tetrakisphosphate => D-myo-Inositol 1,4,5-trisphosphate. 1D-myo-Inositol 1,3,4,5-tetrakisphosphate + H2O <=> D-myo-Inositol 1,4,5-trisphosphate + Orthophosphate (R03434, EC 3.1.3.62). Catalysed by multiple inositol-polyphosphate phosphatase / 2,3-bisphosphoglycerate 3-phosphatase: minpp1a (112162089), minpp1b (118597846).
1D-myo-Inositol 1,3,4-trisphosphate => 1D-myo-Inositol 1,3,4,5-tetrakisphosphate. ATP + 1D-myo-Inositol 1,3,4-trisphosphate <=> ADP + 1D-myo-Inositol 1,3,4,5-tetrakisphosphate (R03428, EC 2.7.1.159). Catalysed by inositol-1,3,4-trisphosphate 5/6-kinase / inositol-tetrakisphosphate 1-kinase: itpk1b.
Phytic acid => 1-Diphosinositol pentakisphosphate. ATP + Phytic acid <=> ADP + 1-Diphosinositol pentakisphosphate (R05799, EC 2.7.4.24). Catalysed by inositol-hexakisphosphate/diphosphoinositol-pentakisphosphate 1-kinase: ppip5k1a (112141872), ppip5k1b (112151942).
1-Diphosinositol pentakisphosphate => 1D-myo-Inositol 1,5-bis(diphosphate) 2,3,4,6-tetrakisphosphate. ATP + 1-Diphosinositol pentakisphosphate <=> ADP + 1D-myo-Inositol 1,5-bis(diphosphate) 2,3,4,6-tetrakisphosphate (R10548, EC 2.7.4.21). Catalysed by inositol-hexakisphosphate 5-kinase: ip6k1 (112140647), 112142029, ip6k2b (112145344), 112159399.
Phytic acid => 5-PP-InsP5. ATP + Phytic acid <=> ADP + 5-PP-InsP5 (R09087, EC 2.7.4.21). Catalysed by inositol-hexakisphosphate 5-kinase: ip6k1, 112142029, ip6k2b, 112159399.
5-PP-InsP5 => 1D-myo-Inositol 1,5-bis(diphosphate) 2,3,4,6-tetrakisphosphate. ATP + 5-PP-InsP5 <=> ADP + 1D-myo-Inositol 1,5-bis(diphosphate) 2,3,4,6-tetrakisphosphate (R08964, EC 2.7.4.24). Catalysed by inositol-hexakisphosphate/diphosphoinositol-pentakisphosphate 1-kinase: ppip5k1a, ppip5k1b.
D-myo-Inositol 1,3-bisphosphate => Inositol 1-phosphate. D-myo-Inositol 1,3-bisphosphate + H2O <=> Inositol 1-phosphate + Orthophosphate (R03330, EC 3.1.3.64). Catalysed by myotubularin: mtm1.
1D-myo-Inositol 3,4,5,6-tetrakisphosphate <=> 1D-myo-Inositol 1,3,4,5,6-pentakisphosphate. ATP + 1D-myo-Inositol 3,4,5,6-tetrakisphosphate <=> ADP + 1D-myo-Inositol 1,3,4,5,6-pentakisphosphate (R03479, EC 2.7.1.134). Catalysed by inositol-1,3,4-trisphosphate 5/6-kinase / inositol-tetrakisphosphate 1-kinase: itpk1b.
D-Glucose 6-phosphate <=> 1D-myo-Inositol 3-phosphate (R07324, EC 5.5.1.4). Catalysed by myo-inositol-1-phosphate synthase: 112143754.

[Modules complete in this genome]
Inositol phosphate metabolism, PI=> PIP2 => Ins(1,4,5)P3 => Ins(1,3,4,5)P4 (M00130)
Inositol phosphate metabolism, Ins(1,3,4,5)P4 => Ins(1,3,4)P3 => myo-inositol (M00131)
Inositol phosphate metabolism, Ins(1,3,4)P3 => phytate (M00132)
